Peptidoglycan biosynthesis - Chlamydia serpentis
KEGG pathway csee00550
Organism: Chlamydia serpentis (Prokaryotes > Bacteria > Chlamydiota > Chlamydia)
Genes are placed on KEGG's reference pathway by orthology. The organism may not use every step.
Class: Metabolism > Glycan biosynthesis and metabolism

Peptidoglycan is a macromolecule made of long aminosugar strands cross-linked by short peptides. It forms the cell wall in bacteria surrounding the cytoplasmic membrane. The glycan strands are typically comprised of repeating N-acetylglucosamine (GlcNAc) and N-acetylmuramic acid (MurNAc) disaccharides. Each MurNAc is linked to a peptide of three to five amino acid residues. Disaccharide subunits are first assembled on the cytoplasmic side of the bacterial membrane on a polyisoprenoid anchor (lipid I and II). Polymerization of disaccharide subunits by transglycosylases and cross-linking of glycan strands by transpeptidases occur on the other side of the membrane. Bacterial cell wall biosynthesis inhibitors form a major class of antibiotics.

Reactions:
  UDP-N-acetyl-alpha-D-glucosamine => UDP-N-acetyl-3-(1-carboxyvinyl)-D-glucosamine. Phosphoenolpyruvate + UDP-N-acetyl-alpha-D-glucosamine <=> UDP-N-acetyl-3-(1-carboxyvinyl)-D-glucosamine + Orthophosphate (R00660, EC 2.5.1.7). Catalysed by UDP-N-acetylglucosamine 1-carboxyvinyltransferase: murA (C10C_0529).
  UDP-N-acetyl-3-(1-carboxyvinyl)-D-glucosamine => UDP-N-acetylmuramate. UDP-N-acetylmuramate + NAD+ <=> UDP-N-acetyl-3-(1-carboxyvinyl)-D-glucosamine + NADH + H+ (R03191, EC 1.3.1.98). Catalysed by UDP-N-acetylmuramate dehydrogenase: murB (C10C_0959).
  UDP-N-acetylmuramate => UDP-N-acetylmuramoyl-L-alanine. ATP + UDP-N-acetylmuramate + L-Alanine <=> ADP + Orthophosphate + UDP-N-acetylmuramoyl-L-alanine (R03193, EC 6.3.2.8). Catalysed by UDP-N-acetylmuramate--alanine ligase: murC (C10C_0878).
  UDP-N-acetylmuramoyl-L-alanine => UDP-N-acetylmuramoyl-L-alanyl-D-glutamate. ATP + UDP-N-acetylmuramoyl-L-alanine + D-Glutamate <=> ADP + Orthophosphate + UDP-N-acetylmuramoyl-L-alanyl-D-glutamate (R02783, EC 6.3.2.9). Catalysed by UDP-N-acetylmuramoylalanine--D-glutamate ligase: murD (C10C_0874).
  UDP-N-acetylmuramoyl-L-alanyl-gamma-D-glutamyl-L-lysine + D-Alanyl-D-alanine => UDPMurNAc(oyl-L-Ala-D-gamma-Glu-L-Lys-D-Ala-D-Ala). ATP + UDP-N-acetylmuramoyl-L-alanyl-gamma-D-glutamyl-L-lysine + D-Alanyl-D-alanine <=> ADP + Orthophosphate + UDPMurNAc(oyl-L-Ala-D-gamma-Glu-L-Lys-D-Ala-D-Ala) (R04573, EC 6.3.2.10). Catalysed by UDP-N-acetylmuramoyl-tripeptide--D-alanyl-D-alanine ligase: murF (C10C_0872).
  UDPMurNAc(oyl-L-Ala-D-gamma-Glu-L-Lys-D-Ala-D-Ala) + di-trans,poly-cis-Undecaprenyl phosphate => MurAc(oyl-L-Ala-D-gamma-Glu-L-Lys-D-Ala-D-Ala)-diphospho-undecaprenol. UDPMurNAc(oyl-L-Ala-D-gamma-Glu-L-Lys-D-Ala-D-Ala) + di-trans,poly-cis-Undecaprenyl phosphate <=> UMP + MurAc(oyl-L-Ala-D-gamma-Glu-L-Lys-D-Ala-D-Ala)-diphospho-undecaprenol (R05629, EC 2.7.8.13). Catalysed by phospho-N-acetylmuramoyl-pentapeptide-transferase: mraY (C10C_0873).
  MurAc(oyl-L-Ala-D-gamma-Glu-L-Lys-D-Ala-D-Ala)-diphospho-undecaprenol => Undecaprenyl-diphospho-N-acetylmuramoyl-(N-acetylglucosamine)-L-alanyl-gamma-D-glutamyl-L-lysyl-D-alanyl-D-alanine. MurAc(oyl-L-Ala-D-gamma-Glu-L-Lys-D-Ala-D-Ala)-diphospho-undecaprenol + UDP-N-acetyl-alpha-D-glucosamine <=> Undecaprenyl-diphospho-N-acetylmuramoyl-(N-acetylglucosamine)-L-alanyl-gamma-D-glutamyl-L-lysyl-D-alanyl-D-alanine + UDP (R05662, EC 2.4.1.227). Catalysed by UDP-N-acetylglucosamine--N-acetylmuramyl-(pentapeptide) pyrophosphoryl-undecaprenol N-acetylglucosamine transferase: murG (C10C_0877).
  UDP-N-acetylmuramoyl-L-alanyl-D-glutamate => UDP-N-acetylmuramoyl-L-alanyl-gamma-D-glutamyl-meso-2,6-diaminopimelate. ATP + UDP-N-acetylmuramoyl-L-alanyl-D-glutamate + meso-2,6-Diaminoheptanedioate <=> ADP + Orthophosphate + UDP-N-acetylmuramoyl-L-alanyl-gamma-D-glutamyl-meso-2,6-diaminopimelate (R02788, EC 6.3.2.13). Catalysed by UDP-N-acetylmuramoyl-L-alanyl-D-glutamate--2,6-diaminopimelate ligase: murE (C10C_0383).
  UDP-N-acetylmuramoyl-L-alanyl-gamma-D-glutamyl-meso-2,6-diaminopimelate + D-Alanyl-D-alanine => UDP-N-acetylmuramoyl-L-alanyl-D-glutamyl-6-carboxy-L-lysyl-D-alanyl-D-alanine. ATP + UDP-N-acetylmuramoyl-L-alanyl-gamma-D-glutamyl-meso-2,6-diaminopimelate + D-Alanyl-D-alanine <=> ADP + Orthophosphate + UDP-N-acetylmuramoyl-L-alanyl-D-glutamyl-6-carboxy-L-lysyl-D-alanyl-D-alanine (R04617, EC 6.3.2.10). Catalysed by UDP-N-acetylmuramoyl-tripeptide--D-alanyl-D-alanine ligase: murF.
  UDP-N-acetylmuramoyl-L-alanyl-D-glutamyl-6-carboxy-L-lysyl-D-alanyl-D-alanine + di-trans,poly-cis-Undecaprenyl phosphate => Undecaprenyl-diphospho-N-acetylmuramoyl-L-alanyl-D-glutamyl-meso-2,6-diaminopimeloyl-D-alanyl-D-alanine. UDP-N-acetylmuramoyl-L-alanyl-D-glutamyl-6-carboxy-L-lysyl-D-alanyl-D-alanine + di-trans,poly-cis-Undecaprenyl phosphate <=> UMP + Undecaprenyl-diphospho-N-acetylmuramoyl-L-alanyl-D-glutamyl-meso-2,6-diaminopimeloyl-D-alanyl-D-alanine (R05630, EC 2.7.8.13). Catalysed by phospho-N-acetylmuramoyl-pentapeptide-transferase: mraY.
  Undecaprenyl-diphospho-N-acetylmuramoyl-L-alanyl-D-glutamyl-meso-2,6-diaminopimeloyl-D-alanyl-D-alanine => Undecaprenyl-diphospho-N-acetylmuramoyl-(N-acetylglucosamine)-L-alanyl-D-glutamyl-meso-2,6-diaminopimeloyl-D-alanyl-D-alanine. Undecaprenyl-diphospho-N-acetylmuramoyl-L-alanyl-D-glutamyl-meso-2,6-diaminopimeloyl-D-alanyl-D-alanine + UDP-N-acetyl-alpha-D-glucosamine <=> Undecaprenyl-diphospho-N-acetylmuramoyl-(N-acetylglucosamine)-L-alanyl-D-glutamyl-meso-2,6-diaminopimeloyl-D-alanyl-D-alanine + UDP (R05032, EC 2.4.1.227). Catalysed by UDP-N-acetylglucosamine--N-acetylmuramyl-(pentapeptide) pyrophosphoryl-undecaprenol N-acetylglucosamine transferase: murG.
  UDP-N-acetyl-3-(1-carboxyvinyl)-D-glucosamine => UDP-N-acetylmuramate. UDP-N-acetylmuramate + NADP+ <=> UDP-N-acetyl-3-(1-carboxyvinyl)-D-glucosamine + NADPH + H+ (R03192, EC 1.3.1.98). Catalysed by UDP-N-acetylmuramate dehydrogenase: murB.
  D-Alanine <=> D-Alanyl-D-alanine. ATP + 2 D-Alanine <=> ADP + Orthophosphate + D-Alanyl-D-alanine (R01150, EC 6.3.2.4). Catalysed by D-alanine-D-alanine ligase: murC.
  trans,trans-Farnesyl diphosphate => di-trans,poly-cis-Undecaprenyl diphosphate. trans,trans-Farnesyl diphosphate + 8 Isopentenyl diphosphate <=> di-trans,poly-cis-Undecaprenyl diphosphate + 8 Diphosphate (R06447, EC 2.5.1.31). Catalysed by undecaprenyl diphosphate synthase: uppS (C10C_0524).

Other genes on the map:
  penA (C10C_0385): Penicillin-binding protein 2,peptidoglycan synthase FtsI,Membrane carboxypeptidase/penicillin-binding protein,stage V sporulation protein D,Penicillin binding protein transpeptidase domain [K03587; EC 3.4.16.4]
  ftsW (C10C_0876): peptidoglycan glycosyltransferase [K03588; EC 2.4.99.28]
  mrdB (C10C_0837): peptidoglycan glycosyltransferase [K05837; EC 2.4.99.28]
  dacB (C10C_0637): D-alanyl-D-alanine carboxypeptidase dacB precursor,D-alanyl-D-alanine carboxypeptidase,D-alanyl-D-alanine carboxypeptidase [K07258; EC 3.4.16.4]
